Organism: Clostridium cadaveris. Proteins placed by automatic annotation (unreviewed entries).

Sub-pathway: malonyl-CoA from acetyl-CoA
Step 1 of 1: biotin carboxylase (EC 6.3.4.14). Genes: SAMN04487885_14112 (A0A1I2QL60)
  N(6)-biotinyl-L-lysyl-[protein] + hydrogencarbonate + ATP = N(6)-carboxybiotinyl-L-lysyl-[protein] + ADP + phosphate + H(+) [RHEA:13501]
Step 1 of 1: acetyl-CoA carboxytransferase (EC 2.1.3.15). Genes: accD (SAMN04487885_14113, A0A1I2QL16), accA (SAMN04487885_14114, A0A1I2QL44)
  N(6)-carboxybiotinyl-L-lysyl-[protein] + acetyl-CoA = N(6)-biotinyl-L-lysyl-[protein] + malonyl-CoA [RHEA:54728]

Pathway: malonyl-CoA biosynthesis (lipid metabolism) in Clostridium cadaveris.
